L-asparagine degradation I

Organism: Beta vulgaris subsp. vulgaris
Source: SugarbeetCyc enzyme list, placed on PMN pathways by enzyme name (computationally predicted pathway/genome database)

Reaction steps:
1. L-asparagine + H2O => L-aspartate + ammonium (EC 3.5.1.38, 3.5.1.1; ASPARAGHYD-RXN; location: periplasm (sensu Gram-negative Bacteria), cytosol)
   enzyme: asparaginase, encoded by BV7_170820_GJWY, BV1_005840_JKQR, BV1_015650_XSTX, BV5_113530_OFGQ, BV_026330_XIXQ, BV_031700_NASO
   enzyme: L-asparaginase, encoded by BV3_067970_CUQN

Genes (7): BV7_170820_GJWY, BV1_005840_JKQR, BV1_015650_XSTX, BV5_113530_OFGQ, BV_026330_XIXQ, BV_031700_NASO, BV3_067970_CUQN

Identifier: ASPARAGINE-DEG1-PWY
Pathway class: L-asparagine Degradation
Evidence in the reference record: experimental

Summary (from the reference record of this pathway):
Asparagine is the first amino acid discovered in plants. It is the major nitrogen transport and storage compound. In plants, asparagine is further metabolized in two routes, via asparaginase (see asparagine degradation I) or asparagine aminotransferase (see asparagine degradation II). Studies in pea suggested that the predominant route differs in different tissues. The asparaginase pathway predominates in seeds, whereas the aminotransferase pathway predominates in leaves. In the asparaginase pathway, as depicted here, asparagine is deaminated to release aspartate and ammonia. The liberated ammonia is reassimilated and utilized in synthesis of all nitrogen-containing-compounds of the cell and in particular the amino acids. In plants, there is no evidence that the other product aspartate is further metabolized to phosphoenolpyruvate as depicted in the MetaCyc human pathway (asparagine degradation I).
